L-leucine biosynthesis in Methylobacterium aquaticum

Class: Amino-acid biosynthesis. Proteins placed by automatic annotation (unreviewed entries).

Sub-pathway: L-leucine from 3-methyl-2-oxobutanoate
Step 1 of 4: 2-isopropylmalate synthase (EC 2.3.3.13). Genes: leuA (Maq22A_c15075, A0A0C6FTA6), leuA (VP06_16965, A0A0J6SGE6)
  3-methyl-2-oxobutanoate + acetyl-CoA + H2O = (2S)-2-isopropylmalate + CoA + H(+) [RHEA:21524]
Step 2 of 4: 3-isopropylmalate dehydratase (EC 4.2.1.33). Genes: leuC (Maq22A_c03665, A0A0C6EVY4), leuC (Maq22A_c14590, A0A0C6F0I7), leuD (Maq22A_2p41465, A0A0C6FBE5), leuD (Maq22A_c03660, A0A0C6FNG3), leuD (Maq22A_1p31995, A0A0C6FNK4), leuC (Maq22A_2p41470, A0A0C6FSL0), leuD (Maq22A_2p40805, A0A0C6FWH9), leuC (Maq22A_2p40810, A0A0C6G1T5), leuD (VP06_32280, A0A0J6RVM5), leuC (VP06_32275, A0A0J6RZZ0), leuC (VP06_27800, A0A0J6S424), leuD (VP06_20680, A0A0J6SAU7), leuC (VP06_18110, A0A0J6SEW7), VP06_18105 (A0A0J6V0C5)
  (2R,3S)-3-isopropylmalate = (2S)-2-isopropylmalate [RHEA:32287]
Step 3 of 4: 3-isopropylmalate dehydrogenase (EC 1.1.1.85). Genes: leuB (Maq22A_c10855, A0A0C6FET7), leuB (Maq22A_2p40800, A0A0C6FNM2), leuB (VP06_18100, A0A0J6SAI5), leuB (VP06_15965, A0A0J6V474)
  (2R,3S)-3-isopropylmalate + NAD(+) = 4-methyl-2-oxopentanoate + CO2 + NADH [RHEA:32271]
Step 4 of 4: branched-chain-amino-acid transaminase (EC 2.6.1.42). Genes: ilvE (Maq22A_1p30215, A0A0C6FML4)
  L-leucine + 2-oxoglutarate = 4-methyl-2-oxopentanoate + L-glutamate [RHEA:18321]
  L-valine + 2-oxoglutarate = 3-methyl-2-oxobutanoate + L-glutamate [RHEA:24813]
  L-isoleucine + 2-oxoglutarate = (S)-3-methyl-2-oxopentanoate + L-glutamate [RHEA:24801]
Step 4 of 4: branched-chain-amino-acid transaminase (EC 2.6.1.42). Genes: ilvE (VP06_27645, A0A0J6S4G0)
  L-valine + 2-oxoglutarate = 3-methyl-2-oxobutanoate + L-glutamate [RHEA:24813]
  L-leucine + 2-oxoglutarate = 4-methyl-2-oxopentanoate + L-glutamate [RHEA:18321]
  L-isoleucine + 2-oxoglutarate = (S)-3-methyl-2-oxopentanoate + L-glutamate [RHEA:24801]
